MapMan bin: Clade-specific metabolism > Brassicaceae > glucosinolate biosynthesis > methylthioalkylmalate isomerase heterodimer
Species: Oryza sativa Kitaake
Database: MapMan bin assignment (PLAZA 5.0)
Identifier: 30.1.1.3
Parent bin: Clade-specific metabolism > Brassicaceae > glucosinolate biosynthesis
Child terms with annotated genes: Clade-specific metabolism > Brassicaceae > glucosinolate biosynthesis > methylthioalkylmalate isomerase heterodimer > large subunit (1); Clade-specific metabolism > Brassicaceae > glucosinolate biosynthesis > methylthioalkylmalate isomerase heterodimer > small subunit (1)

Clade-specific metabolism > Brassicaceae > glucosinolate biosynthesis > methylthioalkylmalate isomerase heterodimer > large subunit (1):
OsKitaake02g020500

Clade-specific metabolism > Brassicaceae > glucosinolate biosynthesis > methylthioalkylmalate isomerase heterodimer > small subunit (1):
OsKitaake02g272900
